Sphingolipid metabolism

Organism: Manihot esculenta
Source: Plant Reactome R-MES-1119325; GO: sphingolipid metabolic process (GO:0006665)

Inferred computationally, by protein orthology, from the curated rice pathway; names of forms and residue numbers follow that pathway's proteins.

Part of: Fatty acid and lipid metabolism

Steps, following the curated links (steps without a link are placed after those that make their inputs):

1. Formation of 3-ketosphinganine
Reaction: L-Ser [cytosol] + PALM-CoA [cytosol] => 3-ketosphinganine [endoplasmic reticulum membrane] + CO2 [cytosol] + CoA-SH [cytosol]
Enzyme or catalyst: Homologues of SPT [endoplasmic reticulum membrane], serine C-palmitoyltransferase activity (EC 2.3.1.50)
Where:
  L-Ser = L-serine zwitterion
  PALM-CoA = palmitoyl-CoA(4-)
  3-ketosphinganine = 3-dehydrosphinganine
  CoA-SH = coenzyme A(4-)
  Homologues of SPT = any of LOC110617109, LOC110599639, LOC110614140

2. Formation of sphinganine
Reaction: 3-ketosphinganine [endoplasmic reticulum membrane] + NADPH [cytosol] => SPA [endoplasmic reticulum membrane] + NADP+ [cytosol]
Enzyme or catalyst: LOC110621145 [endoplasmic reticulum membrane], 3-dehydrosphinganine reductase activity (EC 1.1.1.102)
Where:
  SPA = sphinganine

3. Formation of SPAP
Reaction: SPA [endoplasmic reticulum membrane] + ATP [cytosol] => ADP [cytosol] + SPAP [cytosol]
Enzyme or catalyst: LOC110604172 [cytosol], sphingosine kinase activity (EC 2.7.1.91)
Where:
  SPAP = sphinganine 1-phosphate(1-)
Next: step 4

4. Formation of phosphoethanolamine
Reaction: SPAP => HXAL + PETA
Compartment: cytosol
Enzyme or catalyst: LOC110628453 [endoplasmic reticulum membrane], sphinganine-1-phosphate aldolase activity (EC 4.1.2.27)
Where:
  HXAL = hexadecanal
  PETA = O-phosphoethanolamine

5. Formation of dihydroceramide
Reaction: SPA [endoplasmic reticulum membrane] + LCFA-CoA [cytosol] => DHCE [endoplasmic reticulum membrane] + CoA-SH [cytosol]
Enzyme or catalyst: Homologues of SAT [endoplasmic reticulum membrane], sphingosine N-acyltransferase activity (EC 2.3.1.24)
Where:
  LCFA-CoA = long-chain fatty acyl-CoA
  DHCE = dihydroceramide
  Homologues of SAT = any of LOC110619713, LOC110624444
Next: step 8, step 7, step 6

6. Formation of ceramide 1-phosphate
Reaction: CERA [endoplasmic reticulum membrane] + ATP [cytosol] => ADP [cytosol] + C1P [endoplasmic reticulum membrane]
Enzyme or catalyst: LOC110616788 [cytosol], ceramide kinase activity (EC 2.7.1.138)
Where:
  CERA = N-acylsphingoid
  C1P = N-acylsphingosine 1-phosphate

7. Formation of phytoceramide
Reaction: O2 [cytosol] + DHCE [endoplasmic reticulum membrane] + NADPH [cytosol] => phytoceramide [endoplasmic reticulum membrane] + H2O + NADP+ [cytosol]
Enzyme or catalyst: Homologues of FAH [endoplasmic reticulum membrane], fatty acid 2-hydroxylase activity
Where:
  Homologues of FAH = any of LOC110608482, LOC110605868

8. Formation of CERA
Reaction: DHCE [endoplasmic reticulum membrane] + O2 [cytosol] + NADPH [cytosol] => CERA [endoplasmic reticulum membrane] + H2O + NADP+ [cytosol]
Enzyme or catalyst: Homologues of DES [endoplasmic reticulum membrane], sphingolipid delta-4 desaturase activity (EC 1.14.19.17)
Where:
  Homologues of DES = any of LOC110605395, LOC110603435

Genes (13): LOC110599639, LOC110603435, LOC110604172, LOC110605395, LOC110605868, LOC110608482, LOC110614140, LOC110616788, LOC110617109, LOC110619713, LOC110621145, LOC110624444, LOC110628453